Path2Models BMID000000142200: Streptomycin biosynthesis
Organism: Amphimedon queenslandica
3 reactions and 6 genes.
The model assigns no subsystems; reactions are grouped by the KEGG pathway of their KEGG reaction, so a group may be only a fragment of its pathway. Arrows are two-way because the pipeline did not curate directions.

1. 1D-myo-inositol-3-phosphate lyase (isomerizing) (MNXR60386_i), EC 5.5.1.4
   beta-D-glucose 6-phosphate(2-) ⇌ 1D-myo-inositol 3-phosphate(2-)  (intracellular)
   Genes: LOC100634305 or LOC100636114
   KEGG R07324

2. 1D-myo-Inositol 3-phosphate phosphohydrolase (MNXR3546_i), EC 3.1.3.25
   H2O + 1D-myo-inositol 3-phosphate(2-) ⇌ myo-inositol + phosphate  (intracellular)
   Genes: LOC100635317 or LOC100636643
   KEGG R01187

3. myo-Inositol:NAD+ 2-oxidoreductase (MNXR3109_i), EC 1.1.1.18
   H(+) + NADH(2-) + 2,4,6/3,5-pentahydroxycyclohexanone ⇌ myo-inositol + NAD(+)  (intracellular)
   Genes: LOC100636867 or LOC100636994
   KEGG R01183

Genes: LOC100634305, LOC100636114, LOC100635317, LOC100636643, LOC100636867, LOC100636994